One subsystem of AGORA2 Auritidibacter ignavus IMMIB L 1656, a genome-scale metabolic model of Auritidibacter ignavus IMMIB L 1656, version 2.01: 11 reactions and 12 genes.

1. adenylsuccinate lyase, EC 4.3.2.2
   N6-(1,2-Dicarboxyethyl)-AMP <=> AMP + Fumarate  (cytosol)
   Genes: Auritidibacter_ignavus_IMMIB_L_1656__.RAST.CDS.524

2. adenylosuccinate lyase, EC 4.3.2.2
   (S)-2-[5-Amino-1-(5-phospho-D-ribosyl)imidazole-4-carboxamido]succinate <=> 5-Amino-1-(5-Phospho-D-ribosyl)imidazole-4-carboxamide + Fumarate  (cytosol)
   Genes: Auritidibacter_ignavus_IMMIB_L_1656__.RAST.CDS.524

3. Phosphoribosylaminoimidazolecarboxamide Formyltransferase, EC 2.1.2.3
   10-Formyltetrahydrofolate + 5-Amino-1-(5-Phospho-D-ribosyl)imidazole-4-carboxamide <=> 5-Formamido-1-(5-phospho-D-ribosyl)imidazole-4-carboxamide + 5,6,7,8-Tetrahydrofolate  (cytosol)
   Genes: Auritidibacter_ignavus_IMMIB_L_1656__.RAST.CDS.730 and Auritidibacter_ignavus_IMMIB_L_1656__.RAST.CDS.730

4. IMP Cyclohydrolase, EC 2.1.2.3, 3.5.4.10
   H2O + IMP <=> 5-Formamido-1-(5-phospho-D-ribosyl)imidazole-4-carboxamide  (cytosol)
   Genes: Auritidibacter_ignavus_IMMIB_L_1656__.RAST.CDS.730 and Auritidibacter_ignavus_IMMIB_L_1656__.RAST.CDS.730

5. Glutamine Phosphoribosyldiphosphate Amidotransferase, EC 2.4.2.14
   L-glutamine + H2O + 5-Phospho-alpha-D-ribose 1-diphosphate => L-glutamate + Diphosphate + 5-Phospho-beta-D-ribosylamine  (cytosol)
   Genes: Auritidibacter_ignavus_IMMIB_L_1656__.RAST.CDS.1463

6. phosphoribosylglycinamide synthetase, EC 6.3.4.13
   ATP + Glycine + 5-Phospho-beta-D-ribosylamine => ADP + N1-(5-Phospho-D-ribosyl)glycinamide + H+ + phosphate  (cytosol)
   Genes: Auritidibacter_ignavus_IMMIB_L_1656__.RAST.CDS.2049

7. phosphoribosylglycinamide formyltransferase, irreversible, EC 2.1.2.2
   10-Formyltetrahydrofolate + N1-(5-Phospho-D-ribosyl)glycinamide => N2-Formyl-N1-(5-phospho-D-ribosyl)glycinamide + H+ + 5,6,7,8-Tetrahydrofolate  (cytosol)
   Genes: Auritidibacter_ignavus_IMMIB_L_1656__.RAST.CDS.729

8. Phosphoribosylformylglycinamidine Synthase, EC 6.3.5.3
   ATP + N2-Formyl-N1-(5-phospho-D-ribosyl)glycinamide + L-glutamine + H2O => ADP + 2-(Formamido)-N1-(5-phospho-D-ribosyl)acetamidine + L-glutamate + H+ + phosphate  (cytosol)
   Genes: Auritidibacter_ignavus_IMMIB_L_1656__.RAST.CDS.967 and Auritidibacter_ignavus_IMMIB_L_1656__.RAST.CDS.965 and Auritidibacter_ignavus_IMMIB_L_1656__.RAST.CDS.966

9. phosphoribosylaminoimidazole synthase, EC 6.3.3.1
   ATP + 2-(Formamido)-N1-(5-phospho-D-ribosyl)acetamidine => ADP + 5-amino-1-(5-phospho-D-ribosyl)imidazole + 2 H+ + phosphate  (cytosol)
   Genes: Auritidibacter_ignavus_IMMIB_L_1656__.RAST.CDS.2054

10. Phosphoribosylaminoimidazole carboxylase, EC 4.1.1.21
   5-amino-1-(5-phospho-D-ribosyl)imidazole + ATP + Bicarbonate => 5-amino-1-(5-phospho-D-ribosyl)imidazole-4-carboxylate + ADP + H+ + phosphate  (cytosol)
   Genes: Auritidibacter_ignavus_IMMIB_L_1656__.RAST.CDS.1189 and Auritidibacter_ignavus_IMMIB_L_1656__.RAST.CDS.1188

11. phosphoribosylaminoimidazolesuccinocarboxamide synthase, EC 6.3.2.6
   5-amino-1-(5-phospho-D-ribosyl)imidazole-4-carboxylate + L-aspartate + ATP => (S)-2-[5-Amino-1-(5-phospho-D-ribosyl)imidazole-4-carboxamido]succinate + ADP + H+ + phosphate  (cytosol)
   Genes: Auritidibacter_ignavus_IMMIB_L_1656__.RAST.CDS.2048

Genes: Auritidibacter_ignavus_IMMIB_L_1656__.RAST.CDS.524, Auritidibacter_ignavus_IMMIB_L_1656__.RAST.CDS.730, Auritidibacter_ignavus_IMMIB_L_1656__.RAST.CDS.1189, Auritidibacter_ignavus_IMMIB_L_1656__.RAST.CDS.1188, Auritidibacter_ignavus_IMMIB_L_1656__.RAST.CDS.729, Auritidibacter_ignavus_IMMIB_L_1656__.RAST.CDS.1463, Auritidibacter_ignavus_IMMIB_L_1656__.RAST.CDS.2049, Auritidibacter_ignavus_IMMIB_L_1656__.RAST.CDS.2054, Auritidibacter_ignavus_IMMIB_L_1656__.RAST.CDS.2048, Auritidibacter_ignavus_IMMIB_L_1656__.RAST.CDS.967, Auritidibacter_ignavus_IMMIB_L_1656__.RAST.CDS.965, Auritidibacter_ignavus_IMMIB_L_1656__.RAST.CDS.966

Subsystem: Purine synthesis